Hopanoid biosynthesis in Gimesia fumaroli

Class: Secondary metabolite biosynthesis. Proteins placed by automatic annotation (unreviewed entries).

Other members. Genes: shc_2 (Enr17x_25490, A0A518IBM7), shc_3 (Enr17x_47510, A0A518IHW8)
